Pathway: Aminobenzoate degradation - Providencia alcalifaciens
KEGG pathway pala00627
Organism: Providencia alcalifaciens (Prokaryotes > Bacteria > Enterobacteria > Providencia)
The steps and any description are KEGG's general ones. This genome's genes are matched to them by orthology.
Class: Metabolism > Xenobiotics biodegradation and metabolism

[Reactions]
* Anthraniloyl-CoA => 2-Amino-5-oxocyclohex-1-enecarbonyl-CoA. Anthraniloyl-CoA + Oxygen + 2 NADH + 2 H+ <=> 2-Amino-5-oxocyclohex-1-enecarbonyl-CoA + H2O + 2 NAD+ (R03998, EC 1.14.13.40). Catalysed by anthraniloyl-CoA monooxygenase: CO695_02395.
* Anthraniloyl-CoA => 2-Amino-5-oxocyclohex-1-enecarbonyl-CoA. Anthraniloyl-CoA + Oxygen + 2 NADPH + 2 H+ <=> 2-Amino-5-oxocyclohex-1-enecarbonyl-CoA + H2O + 2 NADP+ (R03999, EC 1.14.13.40). Catalysed by anthraniloyl-CoA monooxygenase: CO695_02395.
* Benzoyl phosphate => Benzoate. Benzoyl phosphate + H2O <=> Benzoate + Orthophosphate (R01421, EC 3.6.1.7). Catalysed by acylphosphatase: CO695_17170.
* 4-Hydroxyphenylglyoxylate => 4-Hydroxybenzaldehyde. 4-Hydroxyphenylglyoxylate <=> 4-Hydroxybenzaldehyde + CO2 (R02672, EC 4.1.1.7). Catalysed by benzoylformate decarboxylase: CO695_09030.
* alpha-Oxo-benzeneacetic acid => Benzaldehyde. alpha-Oxo-benzeneacetic acid <=> Benzaldehyde + CO2 (R01764, EC 4.1.1.7). Catalysed by benzoylformate decarboxylase: CO695_09030.
* Phenol => 4-Hydroxybenzoate. 4-Hydroxybenzoate <=> Phenol + CO2 (R01238, EC 4.1.1.61). Catalysed by flavin prenyltransferase: CO695_11695.
* Crotonoyl-CoA => (S)-3-Hydroxybutanoyl-CoA. (S)-3-Hydroxybutanoyl-CoA <=> Crotonoyl-CoA + H2O (R03026, EC 4.2.1.17). Catalysed by enoyl-CoA hydratase: CO695_03790.
* Benzonitrile => Benzoate. Benzonitrile + 2 H2O <=> Benzoate + Ammonia (R05591, EC 3.5.5.1). Catalysed by nitrilase: CO695_02380.
